Inositol phosphate metabolism - Neorickettsia findlayensis
KEGG pathway nef00562
Organism: Neorickettsia findlayensis (Prokaryotes > Bacteria > Alphaproteobacteria > Neorickettsia)
The steps and any description are KEGG's general ones. This genome's genes are matched to them by orthology.
Class: Metabolism > Carbohydrate metabolism

[Reactions]
* 1D-myo-Inositol 3-phosphate => myo-Inositol. 1D-myo-Inositol 3-phosphate + H2O <=> myo-Inositol + Orthophosphate (R01187, EC 3.1.3.25). Catalysed by myo-inositol-1(or 4)-monophosphatase: GP480_03245.
* Inositol 1-phosphate => myo-Inositol. Inositol 1-phosphate + H2O <=> myo-Inositol + Orthophosphate (R01185, EC 3.1.3.25). Catalysed by myo-inositol-1(or 4)-monophosphatase: GP480_03245.
* Glycerone phosphate => D-Glyceraldehyde 3-phosphate. D-Glyceraldehyde 3-phosphate <=> Glycerone phosphate (R01015, EC 5.3.1.1). Catalysed by triosephosphate isomerase (TIM): tpiA (GP480_00985).
* myo-Inositol 4-phosphate => myo-Inositol. myo-Inositol 4-phosphate + H2O <=> myo-Inositol + Orthophosphate (R01186, EC 3.1.3.25). Catalysed by myo-inositol-1(or 4)-monophosphatase: GP480_03245.
